Organism: Desulfurococcus amylolyticus 1221n, genome GCF_000020905.1 (Crenarchaeota); 4 of 9 orthologous groups of one pathway present.

- UbiA, 4-hydroxybenzoate polyprenyltransferase (COG0382; EC 2.5.1.39): DKAM_RS04830 (WP_237697043.1, 274 aa)
- UbiD, 3-polyprenyl-4-hydroxybenzoate decarboxylase catalytic subunit (COG0043; EC 4.1.1.98): DKAM_RS00690 (WP_012607815.1, 426 aa)
- UbiX, 3-polyprenyl-4-hydroxybenzoate decarboxylase partner subunit (COG0163; EC 2.5.1.129): DKAM_RS00225 (WP_012607716.1, 195 aa)
- UbiG, 2-polyprenyl-6-hydroxyphenol methylase (COG2227; EC 2.1.1.222): DKAM_RS01470 (WP_012607979.1, 190 aa)
Not found in this genome: UbiC (COG3161), UbiH (COG0654), AarF (COG0661), COQ7 (COG2941), COQ4 (COG5031)

Pathway or system: Ubiquinone biosynthesis.
